# Glutathione metabolism - Hyphomonas neptunium
KEGG pathway hne00480
Organism: Hyphomonas neptunium (Prokaryotes > Bacteria > Alphaproteobacteria > Hyphomonas)
Genes are placed on KEGG's reference pathway by orthology. The organism may not use every step.
Class: Metabolism > Metabolism of other amino acids

[Glutathione biosynthesis, glutamate => glutathione (module M00118, complete in this genome)]
Step 1: L-Glutamate => gamma-L-Glutamyl-L-cysteine. ATP + L-Glutamate + L-Cysteine <=> ADP + Orthophosphate + gamma-L-Glutamyl-L-cysteine (R00894, EC 6.3.2.2). Catalysed by glutamate---cysteine ligase: HNE_1374.
Step 2: gamma-L-Glutamyl-L-cysteine => Glutathione. ATP + gamma-L-Glutamyl-L-cysteine + Glycine <=> ADP + Orthophosphate + Glutathione (R00497, EC 6.3.2.3). Catalysed by glutathione synthase: gshB (HNE_0301).

[Further reactions]
- 5-Oxoproline => L-Glutamate. ATP + 5-Oxoproline + 2 H2O <=> ADP + Orthophosphate + L-Glutamate (R00251, EC 3.5.2.9). Catalysed by 5-oxoprolinase (ATP-hydrolysing) subunit A: HNE_2125; 5-oxoprolinase (ATP-hydrolysing) subunit B: HNE_2124; 5-oxoprolinase (ATP-hydrolysing) subunit C: HNE_2123.
- NADPH + Glutathione disulfide => NADP+ + Glutathione. 2 Glutathione + NADP+ <=> Glutathione disulfide + NADPH + H+ (R00115, EC 1.8.1.7). Catalysed by glutathione reductase (NADPH): gor (HNE_0707).
- Glutathione => Glutathione disulfide. Hydrogen peroxide + 2 Glutathione <=> Glutathione disulfide + 2 H2O (R00274, EC 1.11.1.9). Catalysed by glutathione peroxidase: HNE_3064.
- Glutathione => Cys-Gly + L-Glutamate. Glutathione + H2O <=> Cys-Gly + L-Glutamate (R00494, EC 3.4.19.13). Catalysed by gamma-glutamyltranspeptidase / glutathione hydrolase: ggt1 (HNE_2791), ggt2 (HNE_3148).
- Cys-Gly => Glycine + L-Cysteine. Cys-Gly + H2O <=> L-Cysteine + Glycine (R00899, EC 3.4.11.1, 3.4.11.2). Catalysed by leucyl aminopeptidase: pepA (HNE_2244), HNE_2273, HNE_3007; aminopeptidase N: pepN (HNE_2911).
- Glutathione + L-Amino acid => (5-L-Glutamyl)-L-amino acid + Cys-Gly. Glutathione + L-Amino acid <=> Cys-Gly + (5-L-Glutamyl)-L-amino acid (R01262, EC 2.3.2.2). Catalysed by gamma-glutamyltranspeptidase / glutathione hydrolase: ggt1, ggt2.
- RX + Glutathione => R-S-Glutathione. RX + Glutathione <=> Halide + R-S-Glutathione (R03522, EC 2.5.1.18). Catalysed by glutathione S-transferase: HNE_0050, HNE_0132, HNE_0324, HNE_1014, HNE_1223, HNE_2391, HNE_2566, HNE_2762, HNE_2960, HNE_3104, HNE_3110, HNE_3237.
- R-S-Glutathione => R-S-Cysteinylglycine + L-Glutamate. R-S-Glutathione + H2O <=> R-S-Cysteinylglycine + L-Glutamate (R03916, EC 2.3.2.2). Catalysed by gamma-glutamyltranspeptidase / glutathione hydrolase: ggt1, ggt2.
- R-S-Cysteinylglycine => S-Substituted L-cysteine + Glycine. R-S-Cysteinylglycine + H2O <=> S-Substituted L-cysteine + Glycine (R04951, EC 3.4.11.1, 3.4.11.2). Catalysed by leucyl aminopeptidase: pepA, HNE_2273, HNE_3007; aminopeptidase N: pepN.
- Glutathione => Glutathione disulfide. 2 Glutathione + ROOH <=> Glutathione disulfide + H2O + ROH (R12578, EC 1.11.1.27). Catalysed by glutaredoxin/glutathione-dependent peroxiredoxin: HNE_1052.
- NADP+ => NADPH. Isocitrate + NADP+ <=> 2-Oxoglutarate + CO2 + NADPH + H+ (R00267, EC 1.1.1.42). Catalysed by isocitrate dehydrogenase: HNE_1177.
- NADP+ => NADPH. beta-D-Glucose 6-phosphate + NADP+ <=> D-Glucono-1,5-lactone 6-phosphate + NADPH + H+ (R02736, EC 1.1.1.363, 1.1.1.49). Catalysed by glucose-6-phosphate 1-dehydrogenase: zwf (HNE_1738).
- L-Ornithine => Putrescine. L-Ornithine <=> Putrescine + CO2 (R00670, EC 4.1.1.17). Catalysed by ornithine decarboxylase: HNE_2991.

[Modules complete in this genome]
- Glutathione biosynthesis, glutamate => glutathione (M00118)
